Lipid metabolism > fatty acid biosynthesis > mitochondrial fatty acid synthase (mtFAS) system > hydroxyacyl-ACP dehydratase (mtHD)
Triticum aestivum, MapMan bin assignment (PLAZA 5.0)

Identifier: 5.1.5.6
Parent bin: Lipid metabolism > fatty acid biosynthesis > mitochondrial fatty acid synthase (mtFAS) system

Genes assigned to this bin (6):
- LOC123140998 ((R)-specific enoyl-CoA hydratase)
- LOC123143486 ((R)-specific enoyl-CoA hydratase)
- LOC123180464 ((R)-specific enoyl-CoA hydratase)
- LOC123182893 ((R)-specific enoyl-CoA hydratase)
- LOC123063702 ((R)-specific enoyl-CoA hydratase)
- LOC123182693 ((R)-specific enoyl-CoA hydratase)
